Organism: Lachancea lanzarotensis. Proteins placed by automatic annotation (unreviewed entries).

Sub-pathway: 2-oxobutanoate from L-threonine
Step 1 of 1: threonine ammonia-lyase (EC 4.3.1.19). Genes: LALA0_S01e05358g (A0A0C7MSG1)
  L-threonine = 2-oxobutanoate + NH4(+) [RHEA:22108]

Sub-pathway: L-isoleucine from 2-oxobutanoate
Step 1 of 4: acetolactate synthase (EC 2.2.1.6). Genes: LALA0_S08e05776g (A0A0C7N6R9)
  2 pyruvate + H(+) = (2S)-2-acetolactate + CO2 [RHEA:25249]
Step 2 of 4: ketol-acid reductoisomerase (NADP(+)) (EC 1.1.1.86); ketol-acid reductoisomerase [NAD(P)(+)] (EC 1.1.1.383). Genes: LALA0_S09e06876g (A0A0C7N7V9)
  (2R)-2,3-dihydroxy-3-methylbutanoate + NADP(+) = (2S)-2-acetolactate + NADPH + H(+) [RHEA:22068]
  (2R,3R)-2,3-dihydroxy-3-methylpentanoate + NADP(+) = (S)-2-ethyl-2-hydroxy-3-oxobutanoate + NADPH + H(+) [RHEA:13493]
Step 3 of 4: dihydroxy-acid dehydratase (EC 4.2.1.9). Genes: LALA0_S06e01002g (A0A0C7N3Y6)
  (2R)-2,3-dihydroxy-3-methylbutanoate = 3-methyl-2-oxobutanoate + H2O [RHEA:24809]
  (2R,3R)-2,3-dihydroxy-3-methylpentanoate = (S)-3-methyl-2-oxopentanoate + H2O [RHEA:27694]

Not placed at a step:
Other members. Genes: LALA0_S03e09670g (A0A0C7MPB6)

Pathway: L-isoleucine biosynthesis (amino-acid biosynthesis) in Lachancea lanzarotensis.
